RNA polymerase in Lentibacillus amyloliquefaciens LAM0015

Genome GCF_001307805.1 (Bacilli); 10 of 16 orthologous groups present.

- RpoA, DNA-directed RNA polymerase, alpha subunit/40 kD subunit (COG0202): AOX59_RS12725 (WP_068446071.1, 314 aa)
- RpoB, DNA-directed RNA polymerase, beta subunit/140 kD subunit (COG0085): AOX59_RS12900 (WP_068446134.1, 1178 aa)
- RpoC, DNA-directed RNA polymerase, beta' subunit/160 kD subunit (COG0086): AOX59_RS12895 (WP_068446132.1, 1204 aa)
- RpoD, DNA-directed RNA polymerase, sigma subunit (sigma70/sigma32) (COG0568): AOX59_RS05525 (WP_068442973.1, 374 aa)
- RpoE, DNA-directed RNA polymerase specialized sigma subunit, sigma24 family (COG1595): AOX59_RS02105 (WP_068441163.1, 193 aa), AOX59_RS03130 (WP_068441706.1, 188 aa), AOX59_RS07785 (WP_068444216.1, 187 aa), AOX59_RS09270 (WP_068444947.1, 181 aa), AOX59_RS09795 (WP_068445124.1, 181 aa), AOX59_RS12520 (WP_068446023.1, 187 aa), AOX59_RS12940 (WP_068446149.1, 217 aa), AOX59_RS13665 (WP_068446371.1, 167 aa), AOX59_RS18700 (WP_068447928.1, 186 aa)
- RpoE, DNA-directed RNA polymerase, delta subunit (COG3343): AOX59_RS15600 (WP_068446819.1, 184 aa)
- RpoEps, DNA-dependent RNA polymerase auxiliary subunit epsilon (COG5503): AOX59_RS01200 (WP_068440675.1, 71 aa)
- RpoN, DNA-directed RNA polymerase specialized sigma subunit, sigma54 homolog (COG1508): AOX59_RS18610 (WP_068447891.1, 423 aa)
- RpoZ, DNA-directed RNA polymerase, subunit K/omega (COG1758): AOX59_RS01655 (WP_068448081.1, 67 aa)
- FliA, DNA-directed RNA polymerase specialized sigma subunit (COG1191): AOX59_RS08995 (WP_068444861.1, 243 aa), AOX59_RS11415 (WP_068445634.1, 263 aa)
Not found in this genome: RpoF (COG1460), RPB5 (COG2012), RPB7 (COG1095), RPB9 (COG1594), RPB11 (COG1761), RPC10 (COG1996)
